MapMan bin: Solute transport > channels > AMT family > ammonium transporter (AMT1)
Species: Citrus clementina
Database: MapMan bin assignment (PLAZA 5.0)
Identifier: 24.3.4.1
Parent bin: Solute transport > channels > AMT family

Genes assigned to this bin (3):
- LOC18045831 (ammonium transporter 1 member 4)
- LOC18033245 (ammonium transporter 1 member 1)
- LOC18045997 (ammonium transporter 1 member 2)
